Acetyl-CoA biosynthesis in Pseudosulfitobacter pseudonitzschiae

Class: Metabolic intermediate biosynthesis. Proteins placed by automatic annotation (unreviewed entries).

Sub-pathway: acetyl-CoA from acetate
Step 1 of 2: acetate kinase (EC 2.7.2.1). Genes: ackA (SUH3_24535, A0A073IZB5), ackA (SULPSESMR1_03479, A0A221K5H5)
  acetate + ATP = acetyl phosphate + ADP [RHEA:11352]
